Riboflavin/FAD biosynthesis in Methanofervidicoccus A16

Genome GCF_003351865.1 (Euryarchaeota); 8 of 12 orthologous groups present.

- gch3, Archaeal GTP cyclohydrolase III (COG2429; EC 3.5.4.29): CFE53_RS05930 (WP_148120933.1, 267 aa)
  GTP + 3 H2O = 2-amino-5-formylamino-6-(5-phospho-D-ribosylamino)pyrimidin-4(3H)-one + 2 phosphate + 2 H(+)
- ArfB, 2-amino-5-formylamino-6-ribosylaminopyrimidin-4-one 5'-monophosphate deformylase (COG1402; EC 3.5.1.102): CFE53_RS03495 (WP_172456353.1, 222 aa)
  2-amino-5-formylamino-6-(5-phospho-D-ribosylamino)pyrimidin-4(3H)-one + H2O = 2,5-diamino-6-(1-D-ribosylamino)pyrimidin-4(3H)-one 5'-phosphate + formate + H(+)
- RibD2, 5-amino-6-(5-phosphoribosylamino)uracil reductase (COG1985; EC 1.1.1.193): CFE53_RS04645 (WP_253254741.1, 228 aa)
  5-amino-6-(5-phospho-D-ribitylamino)uracil + NADP(+) = 5-amino-6-(5-phospho-D-ribosylamino)uracil + NADPH + H(+)
- RibB, 3,4-dihydroxy-2-butanone 4-phosphate synthase (COG0108; EC 4.1.99.12): CFE53_RS01915 (WP_148120217.1, 224 aa)
  D-ribulose 5-phosphate = (2S)-2-hydroxy-3-oxobutyl phosphate + formate + H(+)
- RibE, 6,7-dimethyl-8-ribityllumazine synthase (COG0054; EC 2.5.1.78): CFE53_RS05800 (WP_148120909.1, 141 aa)
  (2S)-2-hydroxy-3-oxobutyl phosphate + 5-amino-6-(D-ribitylamino)uracil = 6,7-dimethyl-8-(1-D-ribityl)lumazine + phosphate + 2 H2O + H(+)
- RibCA, Archaeal riboflavin synthase (COG1731; EC 2.5.1.9): CFE53_RS01920 (WP_148120218.1, 156 aa)
  2 6,7-dimethyl-8-(1-D-ribityl)lumazine + H(+) = 5-amino-6-(D-ribitylamino)uracil + riboflavin
- RifK, Archaeal riboflavin kinase (COG1339; EC 2.7.1.161): CFE53_RS02505 (WP_148120329.1, 128 aa)
  riboflavin + CTP = CDP + FMN + H(+)
- RibL, FAD synthase (COG0615; EC 2.7.7.2): CFE53_RS05460 (WP_148120847.1, 151 aa)
  FMN + ATP + H(+) = FAD + diphosphate
Not found in this genome: ribA (COG0807), RibD1 (COG0117), RibC (COG0307), RibF1 (COG0196)
